# Pyruvate metabolism - Persicobacter psychrovividus
KEGG pathway ppsv00620
Organism: Persicobacter psychrovividus (Prokaryotes > Bacteria > Bacteroidota > Persicobacter)
Genes are placed on KEGG's reference pathway by orthology. The organism may not use every step.
Class: Metabolism > Carbohydrate metabolism

Pyruvate oxidation, pyruvate => acetyl-CoA (module M00307, complete in this genome):
1) Pyruvate + Thiamin diphosphate => 2-(alpha-Hydroxyethyl)thiamine diphosphate. Pyruvate + Thiamin diphosphate <=> 2-(alpha-Hydroxyethyl)thiamine diphosphate + CO2 (R00014, EC 1.2.4.1). Catalysed by pyruvate dehydrogenase E1 component subunit alpha: pdhA (PEPS_02180); pyruvate dehydrogenase E1 component subunit beta: pdhB (PEPS_04420).
2) 2-(alpha-Hydroxyethyl)thiamine diphosphate + Enzyme N6-(lipoyl)lysine <=> [Dihydrolipoyllysine-residue acetyltransferase] S-acetyldihydrolipoyllysine + Thiamin diphosphate (R03270, EC 1.2.4.1). Catalysed by pyruvate dehydrogenase E1 component subunit alpha: pdhA; pyruvate dehydrogenase E1 component subunit beta: pdhB.
3) [Dihydrolipoyllysine-residue acetyltransferase] S-acetyldihydrolipoyllysine <=> Acetyl-CoA + Enzyme N6-(dihydrolipoyl)lysine. Acetyl-CoA + Enzyme N6-(dihydrolipoyl)lysine <=> CoA + [Dihydrolipoyllysine-residue acetyltransferase] S-acetyldihydrolipoyllysine (R02569, EC 2.3.1.12). Catalysed by pyruvate dehydrogenase E2 component (dihydrolipoyllysine-residue acetyltransferase): pdhC (PEPS_15250).
Alternative to steps 1-3: Pyruvate => Acetyl-CoA. Pyruvate + CoA + NAD+ <=> Acetyl-CoA + CO2 + NADH + H+ (R00209, EC 1.2.1.104). Catalysed by pyruvate dehydrogenase E1 component subunit alpha: pdhA; pyruvate dehydrogenase E1 component subunit beta: pdhB; dihydrolipoyl dehydrogenase: lpdA1 (PEPS_01190), lpdA2 (PEPS_23780); pyruvate dehydrogenase E2 component (dihydrolipoyllysine-residue acetyltransferase): pdhC. Alternatively: 2 Reduced ferredoxin + Acetyl-CoA + CO2 + 2 H+ <=> 2 Oxidized ferredoxin + Pyruvate + CoA (R01196, EC 1.2.7.1). Catalysed by pyruvate-ferredoxin/flavodoxin oxidoreductase: PEPS_28900. Alternatively: Pyruvate + CoA + Oxidized flavodoxin <=> Acetyl-CoA + CO2 + Reduced flavodoxin (R10866, EC 1.2.8.1). Catalysed by pyruvate-ferredoxin/flavodoxin oxidoreductase: PEPS_28900.
4) Enzyme N6-(dihydrolipoyl)lysine <=> Enzyme N6-(lipoyl)lysine. Enzyme N6-(dihydrolipoyl)lysine + NAD+ <=> Enzyme N6-(lipoyl)lysine + NADH + H+ (R07618, EC 1.8.1.4). Catalysed by dihydrolipoyl dehydrogenase: lpdA1, lpdA2.

Phosphate acetyltransferase-acetate kinase pathway, acetyl-CoA => acetate (module M00579, complete in this genome):
1) Acetyl-CoA <=> Acetyl phosphate. Acetyl-CoA + Orthophosphate <=> CoA + Acetyl phosphate (R00230, EC 2.3.1.8). Catalysed by phosphate acetyltransferase: PEPS_13180.
2) Acetyl phosphate <=> Acetate. ATP + Acetate <=> ADP + Acetyl phosphate (R00315, EC 2.7.2.1). Catalysed by acetate kinase: ackA_1 (PEPS_13150), ackA_2 (PEPS_13160).

CAM (Crassulacean acid metabolism), dark (module M00168, complete in this genome):
1) Phosphoenolpyruvate + CO2 => Oxaloacetate. Orthophosphate + Oxaloacetate <=> H2O + Phosphoenolpyruvate + CO2 (R00345, EC 4.1.1.31). Catalysed by phosphoenolpyruvate carboxylase: ppc (PEPS_32940).
2) Oxaloacetate <=> (S)-Malate. (S)-Malate + NAD+ <=> Oxaloacetate + NADH + H+ (R00342, EC 1.1.1.37). Catalysed by malate dehydrogenase: mdh (PEPS_25610).

Further reactions:
(S)-Malate <=> Pyruvate + CO2. (S)-Malate + NADP+ <=> Pyruvate + CO2 + NADPH + H+ (R00216, EC 1.1.1.40). Catalysed by malate dehydrogenase (oxaloacetate-decarboxylating)(NADP+): PEPS_02520.
Phosphoenolpyruvate => Pyruvate. ATP + Pyruvate <=> ADP + Phosphoenolpyruvate (R00200, EC 2.7.1.40). Catalysed by pyruvate kinase: PEPS_04880, pykA (PEPS_09180).
Acetyl-CoA + Formate <=> Pyruvate. Acetyl-CoA + Formate <=> CoA + Pyruvate (R00212, EC 2.3.1.54). Catalysed by formate C-acetyltransferase: PEPS_09760.
Acetate <=> Acetyl adenylate. ATP + Acetate <=> Diphosphate + Acetyl adenylate (R00316, EC 6.2.1.1). Catalysed by acetyl-CoA synthetase: acsA (PEPS_39880).
Acetyl adenylate <=> Acetyl-CoA. Acetyl adenylate + CoA <=> AMP + Acetyl-CoA (R00236, EC 6.2.1.1). Catalysed by acetyl-CoA synthetase: acsA.
Acetyl-CoA => Acetoacetyl-CoA. 2 Acetyl-CoA <=> CoA + Acetoacetyl-CoA (R00238, EC 2.3.1.9). Catalysed by acetyl-CoA C-acetyltransferase: PEPS_08090.
Acetyl-CoA => (S)-Malate. (S)-Malate + CoA <=> Acetyl-CoA + H2O + Glyoxylate (R00472, EC 2.3.3.9). Catalysed by malate synthase: aceB (PEPS_37780).
Pyruvate => Oxaloacetate. ATP + Pyruvate + HCO3- <=> ADP + Orthophosphate + Oxaloacetate (R00344, EC 6.4.1.1). Catalysed by pyruvate carboxylase subunit B: PEPS_21670.
Acetyl-CoA => Malonyl-CoA. ATP + Acetyl-CoA + HCO3- <=> ADP + Orthophosphate + Malonyl-CoA (R00742, EC 6.4.1.2). Catalysed by acetyl-CoA carboxylase, biotin carboxylase subunit: accC (PEPS_08670); acetyl-CoA carboxylase carboxyl transferase subunit alpha: accA (PEPS_17210); acetyl-CoA carboxylase carboxyl transferase subunit beta: accD (PEPS_24730); acetyl-CoA carboxylase biotin carboxyl carrier protein: accB (PEPS_08660).
Acetyl-CoA <=> Acetate. Acetyl-CoA + Propanoate <=> Acetate + Propanoyl-CoA (R00928, EC 2.8.3.1). Catalysed by propionate CoA-transferase: PEPS_10160.
Acetyl-CoA => alpha-Isopropylmalate. alpha-Isopropylmalate + CoA <=> Acetyl-CoA + 3-Methyl-2-oxobutanoic acid + H2O (R01213, EC 2.3.3.13). Catalysed by 2-isopropylmalate synthase: leuA (PEPS_08030).
(R)-Lactate <=> Pyruvate. (R)-Lactate + NAD+ <=> Pyruvate + NADH + H+ (R00704, EC 1.1.1.28). Catalysed by D-lactate dehydrogenase: ddh (PEPS_10100).
Oxaloacetate <=> Phosphoenolpyruvate. ATP + Oxaloacetate <=> ADP + Phosphoenolpyruvate + CO2 (R00341, EC 4.1.1.49). Catalysed by phosphoenolpyruvate carboxykinase (ATP): pckA1 (PEPS_17860).
Phosphoenolpyruvate => Pyruvate. Nucleoside triphosphate + Pyruvate <=> NDP + Phosphoenolpyruvate (R02320, EC 2.7.1.40). Catalysed by pyruvate kinase: PEPS_04880, pykA.
Oxaloacetate => Pyruvate. Oxaloacetate + 2 Sodium cation <=> Pyruvate + CO2 + 2 Sodium cation (R12212, EC 7.2.4.2). Catalysed by oxaloacetate decarboxylase (Na+ extruding) subunit gamma: PEPS_21660; carboxybiotin decarboxylase: PEPS_21680, PEPS_38990.
(S)-Malate <=> Fumarate. (S)-Malate <=> Fumarate + H2O (R01082, EC 4.2.1.2). Catalysed by fumarate hydratase, class I: PEPS_32010.
Acetaldehyde <=> Acetyl-CoA. Acetaldehyde + CoA + NAD+ <=> Acetyl-CoA + NADH + H+ (R00228, EC 1.2.1.10). Catalysed by acetaldehyde dehydrogenase / alcohol dehydrogenase: adhE (PEPS_14670).
Acetaldehyde <=> Acetate. Acetaldehyde + NADP+ + H2O <=> Acetate + NADPH + H+ (R00711, EC 1.2.1.-). Catalysed by aldehyde dehydrogenase: aldA_1 (PEPS_41580).
Ethanol <=> Acetaldehyde. Ethanol + NAD+ <=> Acetaldehyde + NADH + H+ (R00754, EC 1.1.1.1). Catalysed by acetaldehyde dehydrogenase / alcohol dehydrogenase: adhE; alcohol dehydrogenase: PEPS_26130.
(R)-S-Lactoylglutathione => (R)-Lactate. (R)-S-Lactoylglutathione + H2O <=> Glutathione + (R)-Lactate (R01736, EC 3.1.2.6). Catalysed by hydroxyacylglutathione hydrolase: PEPS_24220, PEPS_35060, PEPS_41440.
Methylglyoxal => Pyruvate. Methylglyoxal + NAD+ + H2O <=> Pyruvate + NADH + H+ (R00203, EC 1.2.1.22). Catalysed by lactaldehyde dehydrogenase / glycolaldehyde dehydrogenase: aldA_2 (PEPS_42350).
Methylglyoxal <=> (S)-Lactaldehyde. (S)-Lactaldehyde + NADP+ <=> Methylglyoxal + NADPH + H+ (R02260, EC 1.1.1.283). Catalysed by methylglyoxal/glyoxal reductase: PEPS_40800.
(S)-Lactaldehyde => (S)-Lactate. (S)-Lactaldehyde + NAD+ + H2O <=> (S)-Lactate + NADH + H+ (R01446, EC 1.2.1.22). Catalysed by lactaldehyde dehydrogenase / glycolaldehyde dehydrogenase: aldA_2.

Compounds on the reference map, across all species:
Pyruvate; Acetyl-CoA; Acetate; Oxaloacetate; Succinate; Formate; Thiamin diphosphate; Phosphoenolpyruvate; Malonyl-CoA; Acetaldehyde; Fumarate; (S)-Malate; (S)-Lactate; Acetyl phosphate; (R)-Lactate; Acetoacetyl-CoA; (S)-Lactaldehyde; Ethanol; Methylglyoxal; (R)-Lactaldehyde; (R)-2-Hydroxybutane-1,2,4-tricarboxylate; (R)-2-Ethylmalate; alpha-Isopropylmalate; Acetylenedicarboxylate; (R)-S-Lactoylglutathione; 2-Hydroxyethylenedicarboxylate; 2-(alpha-Hydroxyethyl)thiamine diphosphate; Acetyl adenylate; 2-Propylmalate; Enzyme N6-(lipoyl)lysine; Enzyme N6-(dihydrolipoyl)lysine; [Dihydrolipoyllysine-residue acetyltransferase] S-acetyldihydrolipoyllysine

Modules complete in this genome:
Phosphate acetyltransferase-acetate kinase pathway, acetyl-CoA => acetate (M00579)
CAM (Crassulacean acid metabolism), dark (M00168)
Pyruvate oxidation, pyruvate => acetyl-CoA (M00307)

Related pathways:
Glycolysis / Gluconeogenesis; Citrate cycle (TCA cycle); Fatty acid biosynthesis; Alanine, aspartate and glutamate metabolism; Glycine, serine and threonine metabolism; Valine, leucine and isoleucine biosynthesis; Lysine biosynthesis; Glyoxylate and dicarboxylate metabolism; Propanoate metabolism; Butanoate metabolism; Nicotinate and nicotinamide metabolism
